Pathway: beta-Alanine metabolism - Prevotella bivia
KEGG pathway pbiv00410
Organism: Prevotella bivia (Prokaryotes > Bacteria > Bacteroidota > Prevotella)
Derived from the reference map by orthology, which does not show that the pathway is active here.
Class: Metabolism > Metabolism of other amino acids

Reactions:
  beta-Alanine => Pantothenate. ATP + (R)-Pantoate + beta-Alanine <=> AMP + Diphosphate + Pantothenate (R02473, EC 6.3.2.1). Catalysed by pantoate--beta-alanine ligase: panC (QP022_06125).
  L-Aspartate => beta-Alanine. L-Aspartate <=> beta-Alanine + CO2 (R00489, EC 4.1.1.11). Catalysed by aspartate 1-decarboxylase: QP022_06130.
